Protoporphyrin-IX biosynthesis in Puia dinghuensis

Class: Porphyrin-containing compound metabolism. Proteins placed by automatic annotation (unreviewed entries).

Sub-pathway: 5-aminolevulinate from L-glutamyl-tRNA(Glu)
Step 1 of 2: glutamyl-tRNA reductase (EC 1.2.1.70). Genes: hemA (GCM10011511_41680, A0A8J2UGC8)
  (S)-4-amino-5-oxopentanoate + tRNA(Glu) + NADP(+) = L-glutamyl-tRNA(Glu) + NADPH + H(+) [RHEA:12344]
Step 2 of 2: glutamate-1-semialdehyde 2,1-aminomutase (EC 5.4.3.8). Genes: hemL (GCM10011511_41620, A0A8J2XVP7)
  (S)-4-amino-5-oxopentanoate = 5-aminolevulinate [RHEA:14265]

Sub-pathway: coproporphyrinogen-III from 5-aminolevulinate
Step 1 of 4: porphobilinogen synthase (EC 4.2.1.24). Genes: hemB (GCM10011511_41630, A0A8J2UGG8)
  2 5-aminolevulinate = porphobilinogen + 2 H2O + H(+) [RHEA:24064]
Step 4 of 4: uroporphyrinogen decarboxylase (EC 4.1.1.37). Genes: hemE (GCM10011511_41650, A0A8J2UG90)
  uroporphyrinogen III + 4 H(+) = coproporphyrinogen III + 4 CO2 [RHEA:19865]

Sub-pathway: protoporphyrinogen-IX from coproporphyrinogen-III (AdoMet route)
Step 1 of 1: coproporphyrinogen dehydrogenase (EC 1.3.98.3). Genes: hemN (GCM10011511_17650, A0A8J2UBR1)
  coproporphyrinogen III + 2 S-adenosyl-L-methionine = protoporphyrinogen IX + 2 5'-deoxyadenosine + 2 L-methionine + 2 CO2 [RHEA:15425]

Sub-pathway: protoporphyrin-IX from protoporphyrinogen-IX
Step 1 of 1. Genes: GCM10011511_41700 (A0A8J2UGE4)
  protoporphyrinogen IX + 3 A = protoporphyrin IX + 3 AH2 [RHEA:62000]
